MapMan bin: Chromatin organisation > nucleosome remodeling > SWI/SNF chromatin remodeling complexes > BRM-associated complex > SMARCI component *(BRD1/2/13)
Species: Solanum tuberosum
Database: MapMan bin assignment (Mercator4 v7, UniTato)
Identifier: 11.4.1.2.4
Parent bin: Chromatin organisation > nucleosome remodeling > SWI/SNF chromatin remodeling complexes > BRM-associated complex

Genes assigned to this bin (3):
- Soltu.DM.04G037740
- Soltu.DM.06G009830
- Soltu.DM.07G026370
